LOC103320776 targets (part 2 of 3)
Prunus mume, PlantRegMap

Product: Dof-type zinc finger DNA-binding family protein
Method: promoter scan with the factor's binding motif, no further support

Genes with the motif in their promoter, continued:
LOC103327515, LOC103327522, LOC103327525, LOC103327528, LOC103327535, LOC103327543, LOC103327544, LOC103327546, LOC103327549, LOC103327551, LOC103327553, LOC103327554, LOC103327555, LOC103327556, LOC103327558, LOC103327559, LOC103327562, LOC103327566, LOC103327576, LOC103327577, LOC103327580, LOC103327585, LOC103327586, LOC103327587, LOC103327588,
LOC103327619, LOC103327620, LOC103327627, LOC103327632, LOC103327648, LOC103327668, LOC103327673, LOC103327687, LOC103327689, LOC103327693, LOC103327702, LOC103327723, LOC103327724, LOC103327728, LOC103327731, LOC103327734, LOC103327738, LOC103327768, LOC103327781, LOC103327791, LOC103327792, LOC103327801, LOC103327805, LOC103327806, LOC103327808,
LOC103327812, LOC103327818, LOC103327820, LOC103327821, LOC103327824, LOC103327826, LOC103327832, LOC103327834, LOC103327835, LOC103327843, LOC103327847, LOC103327851, LOC103327854, LOC103327887, LOC103327893, LOC103327901, LOC103327906, LOC103327913, LOC103327916, LOC103327925, LOC103327926, LOC103327933, LOC103327934, LOC103327935, LOC103327936,
LOC103327938, LOC103327947, LOC103327948, LOC103327950, LOC103327961, LOC103327962, LOC103327963, LOC103327968, LOC103327974, LOC103327984, LOC103327996, LOC103327997, LOC103328000, LOC103328003, LOC103328004, LOC103328025, LOC103328028, LOC103328032, LOC103328034, LOC103328089, LOC103328097, LOC103328101, LOC103328102, LOC103328108, LOC103328112,
LOC103328114, LOC103328116, LOC103328118, LOC103328119, LOC103328120, LOC103328127, LOC103328130, LOC103328140, LOC103328148, LOC103328164, LOC103328165, LOC103328168, LOC103328170, LOC103328171, LOC103328186, LOC103328202, LOC103328210, LOC103328227, LOC103328229, LOC103328232, LOC103328242, LOC103328245, LOC103328254, LOC103328255, LOC103328256,
LOC103328257, LOC103328266, LOC103328267, LOC103328274, LOC103328277, LOC103328285, LOC103328290, LOC103328307, LOC103328309, LOC103328313, LOC103328315, LOC103328316, LOC103328320, LOC103328348, LOC103328352, LOC103328358, LOC103328359, LOC103328361, LOC103328364, LOC103328375, LOC103328378, LOC103328386, LOC103328396, LOC103328403, LOC103328427,
LOC103328450, LOC103328452, LOC103328471, LOC103328479, LOC103328483, LOC103328498, LOC103328502, LOC103328507, LOC103328508, LOC103328514, LOC103328519, LOC103328520, LOC103328521, LOC103328571, LOC103328573, LOC103328574, LOC103328577, LOC103328578, LOC103328580, LOC103328581, LOC103328586, LOC103328588, LOC103328592, LOC103328601, LOC103328605,
LOC103328614, LOC103328615, LOC103328618, LOC103328629, LOC103328631, LOC103328635, LOC103328643, LOC103328646, LOC103328652, LOC103328654, LOC103328655, LOC103328656, LOC103328662, LOC103328666, LOC103328671, LOC103328681, LOC103328685, LOC103328694, LOC103328702, LOC103328717, LOC103328720, LOC103328723, LOC103328727, LOC103328728, LOC103328733,
LOC103328738, LOC103328740, LOC103328756, LOC103328759, LOC103328765, LOC103328768, LOC103328776, LOC103328782, LOC103328783, LOC103328784, LOC103328785, LOC103328790, LOC103328791, LOC103328793, LOC103328797, LOC103328799, LOC103328801, LOC103328803, LOC103328812, LOC103328815, LOC103328830, LOC103328839, LOC103328842, LOC103328847, LOC103328850,
LOC103328853, LOC103328855, LOC103328867, LOC103328870, LOC103328877, LOC103328892, LOC103328893, LOC103328912, LOC103328913, LOC103328915, LOC103328919, LOC103328921, LOC103328927, LOC103328931, LOC103328932, LOC103328933, LOC103328936, LOC103328940, LOC103328946, LOC103328951, LOC103328956, LOC103328958, LOC103328963, LOC103328967, LOC103328968,
LOC103328973, LOC103328974, LOC103328980, LOC103328983, LOC103328986, LOC103329000, LOC103329002, LOC103329008, LOC103329018, LOC103329019, LOC103329026, LOC103329040, LOC103329043, LOC103329050, LOC103329051, LOC103329057, LOC103329065, LOC103329069, LOC103329071, LOC103329072, LOC103329075, LOC103329081, LOC103329084, LOC103329088, LOC103329090,
LOC103329092, LOC103329098, LOC103329104, LOC103329106, LOC103329111, LOC103329122, LOC103329123, LOC103329128, LOC103329147, LOC103329159, LOC103329160, LOC103329162, LOC103329179, LOC103329188, LOC103329197, LOC103329198, LOC103329199, LOC103329212, LOC103329216, LOC103329217, LOC103329220, LOC103329229, LOC103329230, LOC103329240, LOC103329241,
LOC103329247, LOC103329254, LOC103329257, LOC103329262, LOC103329264, LOC103329269, LOC103329275, LOC103329276, LOC103329281, LOC103329298, LOC103329305, LOC103329311, LOC103329316, LOC103329318, LOC103329322, LOC103329324, LOC103329331, LOC103329336, LOC103329339, LOC103329340, LOC103329349, LOC103329360, LOC103329364, LOC103329366, LOC103329374,
LOC103329380, LOC103329381, LOC103329385, LOC103329391, LOC103329392, LOC103329402, LOC103329404, LOC103329409, LOC103329413, LOC103329418, LOC103329425, LOC103329428, LOC103329435, LOC103329436, LOC103329437, LOC103329438, LOC103329442, LOC103329453, LOC103329474, LOC103329490, LOC103329499, LOC103329501, LOC103329502, LOC103329504, LOC103329506,
LOC103329509, LOC103329511, LOC103329516, LOC103329525, LOC103329536, LOC103329538, LOC103329540, LOC103329542, LOC103329545, LOC103329546, LOC103329548, LOC103329562, LOC103329565, LOC103329569, LOC103329571, LOC103329576, LOC103329577, LOC103329578, LOC103329579, LOC103329581, LOC103329582, LOC103329583, LOC103329595, LOC103329598, LOC103329599,
LOC103329603, LOC103329618, LOC103329620, LOC103329639, LOC103329641, LOC103329642, LOC103329652, LOC103329662, LOC103329663, LOC103329666, LOC103329667, LOC103329670, LOC103329672, LOC103329682, LOC103329683, LOC103329684, LOC103329687, LOC103329692, LOC103329693, LOC103329694, LOC103329704, LOC103329725, LOC103329730, LOC103329733, LOC103329760,
LOC103329774, LOC103329782, LOC103329783, LOC103329785, LOC103329786, LOC103329787, LOC103329789, LOC103329794, LOC103329797, LOC103329806, LOC103329807, LOC103329809, LOC103329814, LOC103329816, LOC103329820, LOC103329824, LOC103329828, LOC103329831, LOC103329832, LOC103329833, LOC103329838, LOC103329842, LOC103329846, LOC103329847, LOC103329860,
LOC103329865, LOC103329867, LOC103329874, LOC103329887, LOC103329891, LOC103329892, LOC103329896, LOC103329900, LOC103329904, LOC103329907, LOC103329912, LOC103329913, LOC103329922, LOC103329924, LOC103329932, LOC103329944, LOC103329953, LOC103329954, LOC103329961, LOC103329969, LOC103329974, LOC103329977, LOC103329992, LOC103329999, LOC103330001,
LOC103330002, LOC103330015, LOC103330019, LOC103330031, LOC103330034, LOC103330037, LOC103330050, LOC103330052, LOC103330062, LOC103330069, LOC103330070, LOC103330071, LOC103330074, LOC103330075, LOC103330078, LOC103330080, LOC103330085, LOC103330097, LOC103330099, LOC103330101, LOC103330102, LOC103330104, LOC103330107, LOC103330115, LOC103330124,
LOC103330127, LOC103330133, LOC103330137, LOC103330143, LOC103330144, LOC103330171, LOC103330191, LOC103330198, LOC103330219, LOC103330250, LOC103330256, LOC103330265, LOC103330266, LOC103330267, LOC103330273, LOC103330277, LOC103330285, LOC103330287, LOC103330292, LOC103330297, LOC103330301, LOC103330305, LOC103330306, LOC103330307, LOC103330310,
LOC103330321, LOC103330322, LOC103330333, LOC103330335, LOC103330340, LOC103330341, LOC103330346, LOC103330358, LOC103330369, LOC103330374, LOC103330375, LOC103330376, LOC103330379, LOC103330387, LOC103330393, LOC103330405, LOC103330410, LOC103330419, LOC103330428, LOC103330434, LOC103330435, LOC103330437, LOC103330438, LOC103330449, LOC103330452,
LOC103330461, LOC103330465, LOC103330469, LOC103330474, LOC103330478, LOC103330491, LOC103330494, LOC103330500, LOC103330502, LOC103330505, LOC103330512, LOC103330522, LOC103330530, LOC103330531, LOC103330532, LOC103330533, LOC103330535, LOC103330550, LOC103330555, LOC103330577, LOC103330593, LOC103330595, LOC103330597, LOC103330608, LOC103330612,
LOC103330623, LOC103330637, LOC103330638, LOC103330642, LOC103330643, LOC103330644, LOC103330645, LOC103330646, LOC103330651, LOC103330659, LOC103330660, LOC103330663, LOC103330665, LOC103330666, LOC103330674, LOC103330682, LOC103330706, LOC103330708, LOC103330711, LOC103330717, LOC103330719, LOC103330724, LOC103330730, LOC103330732, LOC103330738,
LOC103330750, LOC103330761, LOC103330762, LOC103330763, LOC103330764, LOC103330771, LOC103330774, LOC103330784, LOC103330789, LOC103330791, LOC103330792, LOC103330795, LOC103330807, LOC103330823, LOC103330827, LOC103330828, LOC103330832, LOC103330836, LOC103330840, LOC103330847, LOC103330850, LOC103330860, LOC103330863, LOC103330869, LOC103330874,
LOC103330885, LOC103330895, LOC103330898, LOC103330904, LOC103330907, LOC103330910, LOC103330914, LOC103330916, LOC103330917, LOC103330933, LOC103330936, LOC103330942, LOC103330943, LOC103330945, LOC103330956, LOC103330957, LOC103330975, LOC103330977, LOC103330979, LOC103330980, LOC103331009, LOC103331030, LOC103331051, LOC103331052, LOC103331054,
LOC103331060, LOC103331066, LOC103331073, LOC103331077, LOC103331079, LOC103331109, LOC103331114, LOC103331136, LOC103331146, LOC103331148, LOC103331149, LOC103331163, LOC103331169, LOC103331178, LOC103331181, LOC103331184, LOC103331191, LOC103331199, LOC103331201, LOC103331203, LOC103331206, LOC103331208, LOC103331215, LOC103331216, LOC103331226,
LOC103331233, LOC103331238, LOC103331258, LOC103331274, LOC103331283, LOC103331286, LOC103331289, LOC103331298, LOC103331306, LOC103331314, LOC103331321, LOC103331328, LOC103331336, LOC103331337, LOC103331338, LOC103331339, LOC103331340, LOC103331343, LOC103331344, LOC103331345, LOC103331352, LOC103331358, LOC103331363, LOC103331370, LOC103331371,
LOC103331378, LOC103331385, LOC103331388, LOC103331392, LOC103331394, LOC103331408, LOC103331409, LOC103331411, LOC103331415, LOC103331421, LOC103331427, LOC103331439, LOC103331441, LOC103331444, LOC103331445, LOC103331452, LOC103331457, LOC103331458, LOC103331460, LOC103331471, LOC103331480, LOC103331484, LOC103331486, LOC103331488, LOC103331492,
LOC103331503, LOC103331504, LOC103331505, LOC103331510, LOC103331512, LOC103331520, LOC103331524, LOC103331540, LOC103331542, LOC103331561, LOC103331563, LOC103331569, LOC103331574, LOC103331575, LOC103331581, LOC103331584, LOC103331589, LOC103331594, LOC103331598, LOC103331599, LOC103331600, LOC103331604, LOC103331612, LOC103331618, LOC103331624,
LOC103331659, LOC103331665, LOC103331674, LOC103331675, LOC103331682, LOC103331683, LOC103331684, LOC103331705, LOC103331717, LOC103331723, LOC103331726, LOC103331729, LOC103331734, LOC103331737, LOC103331742, LOC103331743, LOC103331750, LOC103331769, LOC103331778, LOC103331784, LOC103331797, LOC103331798, LOC103331802, LOC103331808, LOC103331811,
LOC103331817, LOC103331837, LOC103331852, LOC103331856, LOC103331857, LOC103331858, LOC103331859, LOC103331862, LOC103331863, LOC103331865, LOC103331872, LOC103331877, LOC103331889, LOC103331892, LOC103331894, LOC103331900, LOC103331902, LOC103331910, LOC103331913, LOC103331914, LOC103331924, LOC103331938, LOC103331940, LOC103331945, LOC103331950,
LOC103331952, LOC103331970, LOC103331975, LOC103331976, LOC103331981, LOC103331983, LOC103331986, LOC103331988, LOC103331991, LOC103331994, LOC103331995, LOC103331998, LOC103331999, LOC103332006, LOC103332016, LOC103332029, LOC103332031, LOC103332034, LOC103332039, LOC103332062, LOC103332064, LOC103332069, LOC103332070, LOC103332078, LOC103332082,
LOC103332083, LOC103332099, LOC103332115, LOC103332118, LOC103332126, LOC103332147, LOC103332151, LOC103332154, LOC103332163, LOC103332170, LOC103332173, LOC103332174, LOC103332176, LOC103332196, LOC103332202, LOC103332209, LOC103332210, LOC103332212, LOC103332235, LOC103332247, LOC103332250, LOC103332253, LOC103332255, LOC103332266, LOC103332267,
LOC103332271, LOC103332276, LOC103332285, LOC103332293, LOC103332294, LOC103332298, LOC103332307, LOC103332310, LOC103332314, LOC103332315, LOC103332321, LOC103332323, LOC103332328, LOC103332336, LOC103332337, LOC103332341, LOC103332342, LOC103332344, LOC103332350, LOC103332351, LOC103332352, LOC103332354, LOC103332357, LOC103332362, LOC103332365,
LOC103332378, LOC103332386, LOC103332404, LOC103332407, LOC103332409, LOC103332418, LOC103332420, LOC103332425, LOC103332442, LOC103332446, LOC103332447, LOC103332461, LOC103332463, LOC103332473, LOC103332478, LOC103332482, LOC103332486, LOC103332491, LOC103332492, LOC103332505, LOC103332508, LOC103332512, LOC103332520, LOC103332523, LOC103332525,
LOC103332527, LOC103332539, LOC103332540, LOC103332542, LOC103332544, LOC103332547, LOC103332551, LOC103332557, LOC103332561, LOC103332565, LOC103332568, LOC103332583, LOC103332585, LOC103332587, LOC103332594, LOC103332610, LOC103332611, LOC103332639, LOC103332642, LOC103332646, LOC103332647, LOC103332651, LOC103332656, LOC103332659, LOC103332660,
LOC103332662, LOC103332663, LOC103332664, LOC103332672, LOC103332678, LOC103332680, LOC103332682, LOC103332689, LOC103332692, LOC103332696, LOC103332701, LOC103332702, LOC103332717, LOC103332728, LOC103332732, LOC103332733, LOC103332743, LOC103332744, LOC103332752, LOC103332754, LOC103332756, LOC103332759, LOC103332760, LOC103332763, LOC103332770,
LOC103332782, LOC103332783, LOC103332785, LOC103332787, LOC103332792, LOC103332800, LOC103332801, LOC103332803, LOC103332804, LOC103332806, LOC103332825, LOC103332828, LOC103332830, LOC103332837, LOC103332845, LOC103332868, LOC103332869, LOC103332870, LOC103332878, LOC103332879, LOC103332885, LOC103332901, LOC103332908, LOC103332913, LOC103332915,
LOC103332927, LOC103332937, LOC103332939, LOC103332942, LOC103332943, LOC103332951, LOC103332954, LOC103332955, LOC103332956, LOC103332968, LOC103332970, LOC103332975, LOC103332980, LOC103332982, LOC103332983, LOC103332991, LOC103332998, LOC103333009, LOC103333015, LOC103333020, LOC103333023, LOC103333027, LOC103333030, LOC103333038, LOC103333042,
LOC103333046, LOC103333052, LOC103333056, LOC103333072, LOC103333077, LOC103333113, LOC103333117, LOC103333118, LOC103333127, LOC103333145, LOC103333148, LOC103333151, LOC103333152, LOC103333154, LOC103333155, LOC103333162, LOC103333168, LOC103333186, LOC103333187, LOC103333203, LOC103333205, LOC103333206, LOC103333209, LOC103333210, LOC103333212,
LOC103333218, LOC103333221, LOC103333228, LOC103333239, LOC103333242, LOC103333248, LOC103333251, LOC103333252, LOC103333253, LOC103333258, LOC103333263, LOC103333266, LOC103333270, LOC103333271, LOC103333273, LOC103333275, LOC103333281, LOC103333283, LOC103333296, LOC103333307, LOC103333310, LOC103333313, LOC103333325, LOC103333331, LOC103333333,
LOC103333336, LOC103333337, LOC103333348, LOC103333349, LOC103333353, LOC103333356, LOC103333369, LOC103333370, LOC103333378, LOC103333382, LOC103333384, LOC103333387, LOC103333393, LOC103333397, LOC103333406, LOC103333414, LOC103333418, LOC103333422, LOC103333428, LOC103333436, LOC103333440, LOC103333444, LOC103333459, LOC103333462, LOC103333465,
LOC103333468, LOC103333475, LOC103333476, LOC103333481, LOC103333487, LOC103333496, LOC103333502, LOC103333506, LOC103333508, LOC103333513, LOC103333514, LOC103333519, LOC103333520, LOC103333522, LOC103333523, LOC103333532, LOC103333534, LOC103333535, LOC103333538, LOC103333542, LOC103333544, LOC103333560, LOC103333561, LOC103333562, LOC103333573,
LOC103333582, LOC103333596, LOC103333602, LOC103333603, LOC103333611, LOC103333612, LOC103333613, LOC103333625, LOC103333626, LOC103333640, LOC103333645, LOC103333648, LOC103333651, LOC103333656, LOC103333668, LOC103333669, LOC103333685, LOC103333690, LOC103333696, LOC103333698, LOC103333701, LOC103333703, LOC103333706, LOC103333718, LOC103333724,
LOC103333726, LOC103333733, LOC103333739, LOC103333742, LOC103333743, LOC103333746, LOC103333753, LOC103333756, LOC103333767, LOC103333772, LOC103333773, LOC103333776, LOC103333786, LOC103333791, LOC103333801, LOC103333804, LOC103333827, LOC103333830, LOC103333832, LOC103333837, LOC103333842, LOC103333846, LOC103333848, LOC103333852, LOC103333853,
LOC103333856, LOC103333898, LOC103333915, LOC103333918, LOC103333921, LOC103333923, LOC103333925, LOC103333932, LOC103333952, LOC103333959, LOC103333970, LOC103333974, LOC103333991, LOC103333992, LOC103333994, LOC103334003, LOC103334010, LOC103334011, LOC103334014, LOC103334018, LOC103334019, LOC103334020, LOC103334027, LOC103334035, LOC103334036,
LOC103334037, LOC103334041, LOC103334043, LOC103334047, LOC103334048, LOC103334054, LOC103334074, LOC103334076, LOC103334078, LOC103334079, LOC103334082, LOC103334084, LOC103334085, LOC103334090, LOC103334101, LOC103334104, LOC103334108, LOC103334119, LOC103334122, LOC103334124, LOC103334128, LOC103334133, LOC103334136, LOC103334140, LOC103334141,
LOC103334142, LOC103334144, LOC103334145, LOC103334153, LOC103334155, LOC103334157, LOC103334161, LOC103334165, LOC103334166, LOC103334172, LOC103334184, LOC103334191, LOC103334198, LOC103334200, LOC103334201, LOC103334205, LOC103334215, LOC103334221, LOC103334228, LOC103334239, LOC103334246, LOC103334250, LOC103334261, LOC103334267, LOC103334268,
LOC103334272, LOC103334274, LOC103334276, LOC103334292, LOC103334300, LOC103334301, LOC103334302, LOC103334304, LOC103334318, LOC103334320, LOC103334323, LOC103334324, LOC103334329, LOC103334332, LOC103334333, LOC103334342, LOC103334351, LOC103334352, LOC103334361, LOC103334373, LOC103334375, LOC103334384, LOC103334386, LOC103334387, LOC103334395,
LOC103334396, LOC103334397, LOC103334402, LOC103334406, LOC103334413, LOC103334420, LOC103334425, LOC103334434, LOC103334438, LOC103334447, LOC103334448, LOC103334471, LOC103334477, LOC103334480, LOC103334497, LOC103334507, LOC103334511, LOC103334514, LOC103334520, LOC103334530, LOC103334536, LOC103334547, LOC103334570, LOC103334573, LOC103334581,
LOC103334582, LOC103334584, LOC103334588, LOC103334590, LOC103334594, LOC103334596, LOC103334604, LOC103334607, LOC103334611, LOC103334612, LOC103334615, LOC103334619, LOC103334633, LOC103334636, LOC103334640, LOC103334644, LOC103334645, LOC103334652, LOC103334653, LOC103334659, LOC103334681, LOC103334685, LOC103334701, LOC103334710, LOC103334712,
LOC103334719, LOC103334723, LOC103334736, LOC103334743, LOC103334744, LOC103334746, LOC103334761, LOC103334767, LOC103334772, LOC103334780, LOC103334791, LOC103334796, LOC103334803, LOC103334806, LOC103334810, LOC103334823, LOC103334825, LOC103334830, LOC103334834, LOC103334849, LOC103334861, LOC103334863, LOC103334869, LOC103334881, LOC103334885,
LOC103334887, LOC103334901, LOC103334902, LOC103334903, LOC103334904, LOC103334906, LOC103334907, LOC103334910, LOC103334923, LOC103334946, LOC103334949, LOC103334952, LOC103334954, LOC103334980, LOC103334985, LOC103334988, LOC103334990, LOC103334992, LOC103334996, LOC103335001, LOC103335018, LOC103335021, LOC103335025, LOC103335026, LOC103335031,
LOC103335036, LOC103335042, LOC103335043, LOC103335044, LOC103335048, LOC103335056, LOC103335065, LOC103335066, LOC103335069, LOC103335071, LOC103335072, LOC103335073, LOC103335078, LOC103335085, LOC103335087, LOC103335093, LOC103335094, LOC103335095, LOC103335098, LOC103335099, LOC103335103, LOC103335107, LOC103335116, LOC103335123, LOC103335126,
LOC103335128, LOC103335130, LOC103335132, LOC103335133, LOC103335134, LOC103335142, LOC103335145, LOC103335148, LOC103335153, LOC103335160, LOC103335161, LOC103335168, LOC103335169, LOC103335171, LOC103335174, LOC103335175, LOC103335176, LOC103335179, LOC103335184, LOC103335187, LOC103335190, LOC103335193, LOC103335198, LOC103335209, LOC103335211,
LOC103335217, LOC103335226, LOC103335228, LOC103335239, LOC103335253, LOC103335263, LOC103335265, LOC103335269, LOC103335270, LOC103335272, LOC103335273, LOC103335275, LOC103335279, LOC103335285, LOC103335289, LOC103335292, LOC103335301, LOC103335311, LOC103335331, LOC103335332, LOC103335346, LOC103335348, LOC103335361, LOC103335363, LOC103335367,
LOC103335370, LOC103335373, LOC103335374, LOC103335382, LOC103335383, LOC103335386, LOC103335389, LOC103335390, LOC103335393, LOC103335398, LOC103335403, LOC103335407, LOC103335412, LOC103335418, LOC103335419, LOC103335420, LOC103335421, LOC103335426, LOC103335430, LOC103335440, LOC103335448, LOC103335452, LOC103335459, LOC103335464, LOC103335473,
LOC103335474, LOC103335481, LOC103335483, LOC103335485, LOC103335488, LOC103335492, LOC103335498, LOC103335499, LOC103335501, LOC103335502, LOC103335505, LOC103335511, LOC103335512, LOC103335513, LOC103335517, LOC103335518, LOC103335523, LOC103335529, LOC103335533, LOC103335541, LOC103335545, LOC103335548, LOC103335551, LOC103335559, LOC103335568,
LOC103335577, LOC103335583, LOC103335584, LOC103335595, LOC103335598, LOC103335599, LOC103335604, LOC103335606, LOC103335620, LOC103335625, LOC103335629, LOC103335634, LOC103335635, LOC103335636, LOC103335637, LOC103335640, LOC103335642, LOC103335643, LOC103335644, LOC103335646, LOC103335647, LOC103335648, LOC103335656, LOC103335660, LOC103335663,
LOC103335664, LOC103335671, LOC103335677, LOC103335678, LOC103335685, LOC103335688, LOC103335692, LOC103335697, LOC103335698, LOC103335699, LOC103335701, LOC103335702, LOC103335706, LOC103335708, LOC103335711, LOC103335716, LOC103335718, LOC103335719, LOC103335724, LOC103335729, LOC103335731, LOC103335733, LOC103335743, LOC103335744, LOC103335745,
LOC103335746, LOC103335747, LOC103335752, LOC103335759, LOC103335763, LOC103335768, LOC103335769, LOC103335779, LOC103335819, LOC103335821, LOC103335822, LOC103335827, LOC103335829, LOC103335835, LOC103335842, LOC103335848, LOC103335854, LOC103335857, LOC103335876, LOC103335878, LOC103335880, LOC103335884, LOC103335890, LOC103335893, LOC103335902,
LOC103335903, LOC103335910, LOC103335916, LOC103335920, LOC103335932, LOC103335933, LOC103335951, LOC103335956, LOC103335959, LOC103335967, LOC103335969, LOC103335981, LOC103335992, LOC103335993, LOC103335994, LOC103336003, LOC103336008, LOC103336010, LOC103336031, LOC103336036, LOC103336037, LOC103336038, LOC103336041, LOC103336045, LOC103336046,
LOC103336053, LOC103336054, LOC103336057, LOC103336062, LOC103336066, LOC103336069, LOC103336070, LOC103336071, LOC103336079, LOC103336086, LOC103336089, LOC103336107, LOC103336108, LOC103336109, LOC103336111, LOC103336113, LOC103336115, LOC103336117, LOC103336119, LOC103336121, LOC103336132, LOC103336135, LOC103336139, LOC103336141, LOC103336142,
LOC103336147, LOC103336162, LOC103336170, LOC103336171, LOC103336173, LOC103336176, LOC103336181, LOC103336183, LOC103336184, LOC103336186, LOC103336193, LOC103336194, LOC103336203, LOC103336206, LOC103336208, LOC103336214, LOC103336229, LOC103336235, LOC103336239, LOC103336241, LOC103336246, LOC103336258, LOC103336259, LOC103336262, LOC103336283,
LOC103336303, LOC103336305, LOC103336306, LOC103336311, LOC103336314, LOC103336322, LOC103336323, LOC103336325, LOC103336328, LOC103336331, LOC103336332, LOC103336348, LOC103336358, LOC103336363, LOC103336364, LOC103336365, LOC103336370, LOC103336375, LOC103336385, LOC103336386, LOC103336389, LOC103336390, LOC103336392, LOC103336393, LOC103336406,
LOC103336426, LOC103336428, LOC103336429, LOC103336441, LOC103336442, LOC103336449, LOC103336453, LOC103336454, LOC103336460, LOC103336476, LOC103336479, LOC103336480, LOC103336490, LOC103336501, LOC103336509, LOC103336512, LOC103336519, LOC103336525, LOC103336537, LOC103336541, LOC103336544, LOC103336553, LOC103336555, LOC103336558, LOC103336564
